# Methane metabolism - Microbacterium paludicola
KEGG pathway mpal00680
Organism: Microbacterium paludicola (Prokaryotes > Bacteria > Actinomycetota > Microbacterium)
The steps and any description are KEGG's general ones. This genome's genes are matched to them by orthology.
Class: Metabolism > Energy metabolism

[Serine biosynthesis, glycerate-3P => serine (module M00020, complete in this genome)]
1) 3-Phospho-D-glycerate => 3-Phosphonooxypyruvate. 3-Phospho-D-glycerate + NAD+ <=> 3-Phosphonooxypyruvate + NADH + H+ (R01513, EC 1.1.1.95). Catalysed by D-3-phosphoglycerate dehydrogenase / 2-oxoglutarate reductase: BO218_11590, BO218_03905.
2) 3-Phosphonooxypyruvate => O-Phospho-L-serine. O-Phospho-L-serine + 2-Oxoglutarate <=> 3-Phosphonooxypyruvate + L-Glutamate (R04173, EC 2.6.1.52). Catalysed by phosphoserine aminotransferase: BO218_00890.
3) O-Phospho-L-serine => L-Serine. O-Phospho-L-serine + H2O <=> L-Serine + Orthophosphate (R00582, EC 3.1.3.3). Catalysed by phosphoserine phosphatase: BO218_04880.

[Formaldehyde assimilation, ribulose monophosphate pathway (module M00345, partly present)]
1) D-Ribulose 5-phosphate + Formaldehyde => D-arabino-Hex-3-ulose 6-phosphate. Reaction R05338. No gene is listed for this step.
2) D-arabino-Hex-3-ulose 6-phosphate => D-Fructose 6-phosphate. Reaction R05339. No gene is listed for this step.
3) D-Fructose 6-phosphate => D-Fructose 1,6-bisphosphate. ATP + D-Fructose 6-phosphate <=> ADP + D-Fructose 1,6-bisphosphate (R00756, EC 2.7.1.11). Catalysed by ATP-dependent phosphofructokinase / diphosphate-dependent phosphofructokinase: BO218_15980.
4) D-Fructose 1,6-bisphosphate <=> D-Glyceraldehyde 3-phosphate. D-Fructose 1,6-bisphosphate <=> Glycerone phosphate + D-Glyceraldehyde 3-phosphate (R01068, EC 4.1.2.13). Catalysed by fructose-bisphosphate aldolase, class II: BO218_02060.

[Further reactions]
- Glycine => L-Serine. 5,10-Methylenetetrahydrofolate + Glycine + H2O <=> Tetrahydrofolate + L-Serine (R00945, EC 2.1.2.1). Catalysed by glycine hydroxymethyltransferase: BO218_14575.
- 2-Phospho-D-glycerate <=> Phosphoenolpyruvate. 2-Phospho-D-glycerate <=> Phosphoenolpyruvate + H2O (R00658, EC 4.2.1.11). Catalysed by enolase 1/2/3: BO218_01930.
- Phosphoenolpyruvate => Oxaloacetate. Orthophosphate + Oxaloacetate <=> H2O + Phosphoenolpyruvate + CO2 (R00345, EC 4.1.1.31). Catalysed by phosphoenolpyruvate carboxylase: BO218_01900.
- Oxaloacetate => (S)-Malate. (S)-Malate + NAD+ <=> Oxaloacetate + NADH + H+ (R00342, EC 1.1.1.37). Catalysed by malate dehydrogenase: BO218_09540.
- Acetate <=> Acetyl phosphate. ATP + Acetate <=> ADP + Acetyl phosphate (R00315, EC 2.7.2.1). Catalysed by acetate kinase: BO218_06185.
- Acetyl phosphate <=> Acetyl-CoA. Acetyl-CoA + Orthophosphate <=> CoA + Acetyl phosphate (R00230, EC 2.3.1.8). Catalysed by phosphate acetyltransferase: BO218_06190.
- Acetate <=> Acetyl-CoA. ATP + Acetate + CoA <=> AMP + Diphosphate + Acetyl-CoA (R00235, EC 6.2.1.1). Catalysed by acetyl-CoA synthetase: BO218_00115, BO218_06260, BO218_16070.
- (2R)-O-Phospho-3-sulfolactate => (2R)-3-Sulfolactate. (2R)-O-Phospho-3-sulfolactate + H2O <=> (2R)-3-Sulfolactate + Orthophosphate (R05789, EC 3.1.3.71). Catalysed by 2-phosphosulfolactate phosphatase: BO218_12940.
- (2R)-3-Sulfolactate => 3-Sulfopyruvate. (2R)-3-Sulfolactate + NAD+ <=> 3-Sulfopyruvate + NADH + H+ (R07136, EC 1.1.1.37). Catalysed by malate dehydrogenase: BO218_09540.
- D-Fructose 1,6-bisphosphate => D-Fructose 6-phosphate. D-Fructose 1,6-bisphosphate + H2O <=> D-Fructose 6-phosphate + Orthophosphate (R00762, EC 3.1.3.11). Catalysed by fructose-1,6-bisphosphatase II: BO218_02065.
- L-Serine => 5,10-Methylenetetrahydromethanopterin. L-Serine + 5,6,7,8-Tetrahydromethanopterin <=> 5,10-Methylenetetrahydromethanopterin + Glycine + H2O (R09099, EC 2.1.2.1). Catalysed by glycine hydroxymethyltransferase: BO218_14575.
- 2-Phospho-D-glycerate <=> 3-Phospho-D-glycerate (R01518, EC 5.4.2.11). Catalysed by 2,3-bisphosphoglycerate-dependent phosphoglycerate mutase: BO218_00645.

[Modules complete in this genome]
- Serine biosynthesis, glycerate-3P => serine (M00020)
